Chromatin organisation > nucleosome remodeling > SWR1 chromatin remodeling complex
Chara braunii, MapMan bin assignment (PLAZA 5.0)

Identifier: 12.4.4
Parent bin: Chromatin organisation > nucleosome remodeling
Child terms with annotated genes: Chromatin organisation > nucleosome remodeling > SWR1 chromatin remodeling complex > ATPase component PIE1 (1); Chromatin organisation > nucleosome remodeling > SWR1 chromatin remodeling complex > component SWC2 (1); Chromatin organisation > nucleosome remodeling > SWR1 chromatin remodeling complex > component SWC6 (1); Chromatin organisation > nucleosome remodeling > SWR1 chromatin remodeling complex > helicase component RVB (2); Chromatin organisation > nucleosome remodeling > SWR1 chromatin remodeling complex > SWR1/NuA4-complexes shared module (4)

Chromatin organisation > nucleosome remodeling > SWR1 chromatin remodeling complex > ATPase component PIE1 (1):
CBR_g19274

Chromatin organisation > nucleosome remodeling > SWR1 chromatin remodeling complex > component SWC2 (1):
CBR_g38961

Chromatin organisation > nucleosome remodeling > SWR1 chromatin remodeling complex > component SWC6 (1):
CBR_g4734

Chromatin organisation > nucleosome remodeling > SWR1 chromatin remodeling complex > helicase component RVB (2):
CBR_g52323, CBR_g72636

Chromatin organisation > nucleosome remodeling > SWR1 chromatin remodeling complex > SWR1/NuA4-complexes shared module (4):
CBR_g20117, CBR_g3593, CBR_g46675, CBR_g46712
